# Butanoate metabolism - Gordonia hongkongensis
KEGG pathway ghn00650
Organism: Gordonia hongkongensis (Prokaryotes > Bacteria > Actinomycetota > Gordonia)
The steps and any description are KEGG's general ones. This genome's genes are matched to them by orthology.
Class: Metabolism > Carbohydrate metabolism

GABA (gamma-Aminobutyrate) shunt (module M00027, complete in this genome):
1. L-Glutamate => 4-Aminobutanoate. L-Glutamate <=> 4-Aminobutanoate + CO2 (R00261, EC 4.1.1.15). Catalysed by glutamate decarboxylase: MVF96_02185.
2. 4-Aminobutanoate <=> Succinate semialdehyde. 4-Aminobutanoate + 2-Oxoglutarate <=> Succinate semialdehyde + L-Glutamate (R01648, EC 2.6.1.19). Catalysed by 4-aminobutyrate aminotransferase: MVF96_19890.
3. Succinate semialdehyde => Succinate. Succinate semialdehyde + NAD+ + H2O <=> Succinate + NADH + H+ (R00713, EC 1.2.1.16). Catalysed by succinate-semialdehyde dehydrogenase / glutarate-semialdehyde dehydrogenase: MVF96_01225, MVF96_04930, MVF96_19900. Alternatively: Succinate semialdehyde + NADP+ + H2O <=> Succinate + NADPH + H+ (R00714, EC 1.2.1.16, 1.2.1.79). Catalysed by succinate-semialdehyde dehydrogenase / glutarate-semialdehyde dehydrogenase: MVF96_01225, MVF96_04930, MVF96_19900.

Further reactions:
- Acetyl-CoA <=> Acetoacetyl-CoA. 2 Acetyl-CoA <=> CoA + Acetoacetyl-CoA (R00238, EC 2.3.1.9). Catalysed by acetyl-CoA C-acetyltransferase: MVF96_07395, MVF96_07920, MVF96_09530, MVF96_16655, MVF96_19360, MVF96_20390, MVF96_20480, MVF96_21730, MVF96_22105.
- (S)-3-Hydroxy-3-methylglutaryl-CoA => Acetoacetate + Acetyl-CoA. (S)-3-Hydroxy-3-methylglutaryl-CoA <=> Acetyl-CoA + Acetoacetate (R01360, EC 4.1.3.4). Catalysed by hydroxymethylglutaryl-CoA lyase: MVF96_14245.
- Acetoacetate => Acetoacetyl-CoA. ATP + Acetoacetate + CoA <=> AMP + Diphosphate + Acetoacetyl-CoA (R01357, EC 6.2.1.16). Catalysed by acetoacetyl-CoA synthetase: MVF96_06780.
- Propan-2-ol <=> Acetone. Propan-2-ol + NAD+ <=> Acetone + NADH + H+ (R10703, EC 1.1.1.-). Catalysed by alcohol dehydrogenase: MVF96_15260; alcohol dehydrogenase: MVF96_00890.
- Methyl acetate => Methanol. Methyl acetate + H2O <=> Acetate + Methanol (R10705, EC 3.1.1.114). Catalysed by methyl acetate hydrolase: MVF96_11515, MVF96_17600, MVF96_22020.
- Succinate <=> Fumarate. Quinone + Succinate <=> Hydroquinone + Fumarate (R02164, EC 1.3.5.1). Catalysed by succinate dehydrogenase flavoprotein subunit: sdhA (MVF96_08550), MVF96_14420; succinate dehydrogenase iron-sulfur subunit: MVF96_08545; succinate dehydrogenase cytochrome b subunit: sdhC (MVF96_08560); succinate dehydrogenase membrane anchor subunit: MVF96_08555.
- Pyruvate => (S)-2-Acetolactate. (S)-2-Acetolactate + CO2 <=> 2 Pyruvate (R00226, EC 2.2.1.6). Catalysed by acetolactate synthase I/II/III large subunit: MVF96_11745, MVF96_16110; acetolactate synthase I/III small subunit: ilvN (MVF96_16105).
- Diacetyl => (S)-Acetoin. Diacetyl + NADH + H+ <=> (S)-Acetoin + NAD+ (R09078, EC 1.1.1.304). Catalysed by meso-butanediol dehydrogenase / (S,S)-butanediol dehydrogenase / diacetyl reductase: MVF96_22915.
- (S)-Acetoin <=> (S,S)-Butane-2,3-diol. (S,S)-Butane-2,3-diol + NAD+ <=> (S)-Acetoin + NADH + H+ (R03707, EC 1.1.1.76). Catalysed by meso-butanediol dehydrogenase / (S,S)-butanediol dehydrogenase / diacetyl reductase: MVF96_22915.
- Butanal => Butanoyl-CoA. Butanal + CoA + NAD+ <=> Butanoyl-CoA + NADH + H+ (R01172, EC 1.2.1.10). Catalysed by acetaldehyde dehydrogenase: MVF96_04200, MVF96_20930.
- Crotonoyl-CoA <=> (S)-3-Hydroxybutanoyl-CoA. (S)-3-Hydroxybutanoyl-CoA <=> Crotonoyl-CoA + H2O (R03026, EC 4.2.1.17). Catalysed by enoyl-CoA hydratase: MVF96_04190, MVF96_16280, MVF96_20400; 3-hydroxyacyl-CoA dehydrogenase / enoyl-CoA hydratase / 3-hydroxybutyryl-CoA epimerase: MVF96_22100.
- (S)-3-Hydroxybutanoyl-CoA <=> Acetoacetyl-CoA. (S)-3-Hydroxybutanoyl-CoA + NAD+ <=> Acetoacetyl-CoA + NADH + H+ (R01975, EC 1.1.1.35). Catalysed by 3-hydroxyacyl-CoA dehydrogenase / enoyl-CoA hydratase / 3-hydroxybutyryl-CoA epimerase: MVF96_22100.
- (S)-3-Hydroxybutanoyl-CoA <=> Acetoacetyl-CoA. (S)-3-Hydroxybutanoyl-CoA + NADP+ <=> Acetoacetyl-CoA + NADPH + H+ (R01976, EC 1.1.1.157). Catalysed by 3-hydroxybutyryl-CoA dehydrogenase: MVF96_03605, MVF96_19870.
- (S)-3-Hydroxybutanoyl-CoA <=> (R)-3-Hydroxybutanoyl-CoA (R03276, EC 5.1.2.3). Catalysed by 3-hydroxyacyl-CoA dehydrogenase / enoyl-CoA hydratase / 3-hydroxybutyryl-CoA epimerase: MVF96_22100.
- (R)-3-Hydroxybutanoyl-CoA <=> Poly-beta-hydroxybutyrate. n (R)-3-Hydroxybutanoyl-CoA <=> Poly-beta-hydroxybutyrate + n CoA (R04254, EC 2.3.1.304). Catalysed by poly[(R)-3-hydroxyalkanoate] polymerase subunit PhaC: MVF96_22670.
- Maleic acid <=> Fumarate (R01087, EC 5.2.1.1). Catalysed by maleate isomerase: MVF96_19985.
- meso-2,3-Butanediol <=> (R)-Acetoin. meso-2,3-Butanediol + NAD+ <=> (R)-Acetoin + NADH + H+ (R10505, EC 1.1.1.-). Catalysed by meso-butanediol dehydrogenase / (S,S)-butanediol dehydrogenase / diacetyl reductase: MVF96_22915.

Other genes on the map:
- MVF96_20380: CoA transferase subunit
- MVF96_20375: 3-oxoacid CoA-transferase subunit

Modules complete in this genome:
- GABA (gamma-Aminobutyrate) shunt (M00027)
